Organism: Zea mays CML228
Source: MaizeGDB_E2P2_CML228 E2P2 pathway table (computationally predicted pathway/genome database)

Reactions in order:
1. baicalin + H2O => baicalein + D-glucopyranuronate (EC 3.2.1.167)
   no enzyme is linked to this step in the database
2. baicalein + hydrogen peroxide => 6,7-dehydrobaicalein + 2 H2O (EC 1.11.1.7)
   enzyme: peroxidase, encoded by Zm00022ab001750, Zm00022ab004470, Zm00022ab009880, Zm00022ab009890, Zm00022ab009900, Zm00022ab017690, Zm00022ab017710, Zm00022ab017720, Zm00022ab017730, Zm00022ab017740, Zm00022ab020540, Zm00022ab021410, Zm00022ab021780, Zm00022ab023770, Zm00022ab026250, Zm00022ab026490, Zm00022ab037230, Zm00022ab043560, Zm00022ab043580, Zm00022ab043590, Zm00022ab047690, Zm00022ab058620, Zm00022ab058640, Zm00022ab068250, Zm00022ab068660, Zm00022ab076680, Zm00022ab076690, Zm00022ab076700, Zm00022ab076720, Zm00022ab080860, Zm00022ab083590, Zm00022ab089700, Zm00022ab096490, Zm00022ab103340, Zm00022ab111250, Zm00022ab111260, Zm00022ab111270, Zm00022ab112770, Zm00022ab112790, Zm00022ab119520, Zm00022ab129440, Zm00022ab129750, Zm00022ab131490, Zm00022ab131500, Zm00022ab131520, Zm00022ab132540, Zm00022ab132560, Zm00022ab140210, Zm00022ab141760, Zm00022ab141780, Zm00022ab152600, Zm00022ab158890, Zm00022ab170160, Zm00022ab182760, Zm00022ab182770, Zm00022ab197330, Zm00022ab197830, Zm00022ab207600, Zm00022ab210250, Zm00022ab216800, Zm00022ab224990, Zm00022ab225680, Zm00022ab227730, Zm00022ab228600, Zm00022ab229620, Zm00022ab229650, Zm00022ab229660, Zm00022ab229680, Zm00022ab242040, Zm00022ab242050, Zm00022ab242100, Zm00022ab242120, Zm00022ab244370, Zm00022ab255210, Zm00022ab258290, Zm00022ab264880, Zm00022ab269900, Zm00022ab281040, Zm00022ab285640, Zm00022ab286010, Zm00022ab287020, Zm00022ab287030, Zm00022ab291270, Zm00022ab296830, Zm00022ab296840, Zm00022ab303350, Zm00022ab303360, Zm00022ab303380, Zm00022ab303390, Zm00022ab310510, Zm00022ab321640, Zm00022ab321720, Zm00022ab323660, Zm00022ab327810, Zm00022ab331780, Zm00022ab334630, Zm00022ab334650, Zm00022ab334660, Zm00022ab334670, Zm00022ab334690, Zm00022ab334710, Zm00022ab336370, Zm00022ab336380, Zm00022ab336390, Zm00022ab336410, Zm00022ab338140, Zm00022ab338980, Zm00022ab339220, Zm00022ab339230, Zm00022ab344040, Zm00022ab346110, Zm00022ab346120, Zm00022ab347910, Zm00022ab351320, Zm00022ab354920, Zm00022ab356340, Zm00022ab360910, Zm00022ab362410, Zm00022ab387170, Zm00022ab392260, Zm00022ab395840, Zm00022ab395860, Zm00022ab398660, Zm00022ab400160, Zm00022ab404540, Zm00022ab408700, Zm00022ab412650, Zm00022ab416820, Zm00022ab418460, Zm00022ab423590, Zm00022ab423600, Zm00022ab423610, Zm00022ab423630, Zm00022ab423700, Zm00022ab423720, Zm00022ab423750, Zm00022ab423760, Zm00022ab423770, Zm00022ab427160, Zm00022ab428870, Zm00022ab432040, Zm00022ab437850, Zm00022ab441070, Zm00022ab442690, Zm00022ab442700, Zm00022ab443160, Zm00022ab443170, Zm00022ab443190, Zm00022ab445840, Zm00022ab445850, Zm00022ab445860, Zm00022ab445890, Zm00022ab446060, Zm00022ab447120, Zm00022ab449480, Zm00022ab449490, Zm00022ab449530, Zm00022ab452090

Genes (158): Zm00022ab001750, Zm00022ab004470, Zm00022ab009880, Zm00022ab009890, Zm00022ab009900, Zm00022ab017690, Zm00022ab017710, Zm00022ab017720, Zm00022ab017730, Zm00022ab017740, Zm00022ab020540, Zm00022ab021410, Zm00022ab021780, Zm00022ab023770, Zm00022ab026250, Zm00022ab026490, Zm00022ab037230, Zm00022ab043560, Zm00022ab043580, Zm00022ab043590, Zm00022ab047690, Zm00022ab058620, Zm00022ab058640, Zm00022ab068250, Zm00022ab068660, Zm00022ab076680, Zm00022ab076690, Zm00022ab076700, Zm00022ab076720, Zm00022ab080860, Zm00022ab083590, Zm00022ab089700, Zm00022ab096490, Zm00022ab103340, Zm00022ab111250, Zm00022ab111260, Zm00022ab111270, Zm00022ab112770, Zm00022ab112790, Zm00022ab119520, Zm00022ab129440, Zm00022ab129750, Zm00022ab131490, Zm00022ab131500, Zm00022ab131520, Zm00022ab132540, Zm00022ab132560, Zm00022ab140210, Zm00022ab141760, Zm00022ab141780, Zm00022ab152600, Zm00022ab158890, Zm00022ab170160, Zm00022ab182760, Zm00022ab182770, Zm00022ab197330, Zm00022ab197830, Zm00022ab207600, Zm00022ab210250, Zm00022ab216800, Zm00022ab224990, Zm00022ab225680, Zm00022ab227730, Zm00022ab228600, Zm00022ab229620, Zm00022ab229650, Zm00022ab229660, Zm00022ab229680, Zm00022ab242040, Zm00022ab242050, Zm00022ab242100, Zm00022ab242120, Zm00022ab244370, Zm00022ab255210, Zm00022ab258290, Zm00022ab264880, Zm00022ab269900, Zm00022ab281040, Zm00022ab285640, Zm00022ab286010, Zm00022ab287020, Zm00022ab287030, Zm00022ab291270, Zm00022ab296830, Zm00022ab296840, Zm00022ab303350, Zm00022ab303360, Zm00022ab303380, Zm00022ab303390, Zm00022ab310510, Zm00022ab321640, Zm00022ab321720, Zm00022ab323660, Zm00022ab327810, Zm00022ab331780, Zm00022ab334630, Zm00022ab334650, Zm00022ab334660, Zm00022ab334670, Zm00022ab334690, Zm00022ab334710, Zm00022ab336370, Zm00022ab336380, Zm00022ab336390, Zm00022ab336410, Zm00022ab338140, Zm00022ab338980, Zm00022ab339220, Zm00022ab339230, Zm00022ab344040, Zm00022ab346110, Zm00022ab346120, Zm00022ab347910, Zm00022ab351320, Zm00022ab354920, Zm00022ab356340, Zm00022ab360910, Zm00022ab362410, Zm00022ab387170, Zm00022ab392260, Zm00022ab395840, Zm00022ab395860, Zm00022ab398660, Zm00022ab400160, Zm00022ab404540, Zm00022ab408700, Zm00022ab412650, Zm00022ab416820, Zm00022ab418460, Zm00022ab423590, Zm00022ab423600, Zm00022ab423610, Zm00022ab423630, Zm00022ab423700, Zm00022ab423720, Zm00022ab423750, Zm00022ab423760, Zm00022ab423770, Zm00022ab427160, Zm00022ab428870, Zm00022ab432040, Zm00022ab437850, Zm00022ab441070, Zm00022ab442690, Zm00022ab442700, Zm00022ab443160, Zm00022ab443170, Zm00022ab443190, Zm00022ab445840, Zm00022ab445850, Zm00022ab445860, Zm00022ab445890, Zm00022ab446060, Zm00022ab447120, Zm00022ab449480, Zm00022ab449490, Zm00022ab449530, Zm00022ab452090

Pathway name: baicalein degradation (hydrogen peroxide detoxification)

Identifier: PWY-7214
Pathway class: Phenylpropanoid Derivative Degradation; Reactive Oxygen Species Degradation
Linked pathways: baicalin -> baicalein metabolism
Expected taxonomic range: Viridiplantae
Expected taxonomic range: Viridiplantae
References: PMID 12232215, 2152793, 20870416, 8593473, 10858442, 9575222, 10473572, 2643477

Summary (from the reference record of this pathway):
The degradation of baicalein, a main flavone found in the genus Scutellaria, is part of a novel and rapid detoxification process of hydrogen peroxide generated in oxidative bursts. Oxidative bursts are caused by mechanical damage or pathogen attacks and constitute a first response in plant defense [PMID 12232215]. Reactive oxygen species (ROS) are known to inhibit spore germination of fungal pathogens and are generally recognized for lowering pathogen viability. However, if not maintained at a non-lethal level hydrogen peroxide may cause irreparable oxidative damage to its host. Except for the hypersensitive response, which causes the death of host cells and creates a barrier against pathogens [PMID 2152793], plants need to keep a low level of ROS through the enzymatic action of peroxidases and catalases [PMID 20870416]. The first step in the pathway is the deglucuronidation of baicalin to baicalein catalyzed by the baicalin β-D-glucuronidase (baicalinase) (see baicalein metabolism), [PMID 8593473], [PMID 10858442]. This reaction produces baicalein which is an potent antifungal and antiviral agent. In addition baicalein is, besides luteolin, also the only substrate for anionic cell-wall associated peroxidases which catalyze its oxidation to 6,7-dehydrobaicalein. Three baicalein specific peroxidases have been cloned and characterized to date [PMID 9575222] [PMID 10473572]. Peroxidase 1 is special in a sense that, upon stress, it not only acts as an enzyme but also as an structural protein that covalently cross-links with lignincellulose and in doing so reinforces the stability of the cell wall. In the presence of hydrogen peroxide peroxidase 1 becomes insoluble, hence, acts like defense-related structural proteins (extensins and proline-rich proteins) [PMID 2643477]. This reaction is catalyzed by peroxidase itself and efficiently consummates hydrogen peroxide. The other two baicalein specific peroxidases (peroxidase 2 and 3) remain soluble upon stress, hence act not as structural proteins but also efficiently detoxify hydrogen peroxide. The pathway is activated in a short time after exposure to stress. It was proposed that the constitutive presence of the peroxidases and the substrates, i.e. baicalein allow for such a rapid response as the peroxidases are not up-regulated under stress [PMID 10473572].
